inosine-5'-phosphate biosynthesis II

Organism: Cajanus Cajan
Source: PigeonpeaCyc enzyme list, placed on PMN pathways by enzyme name (computationally predicted pathway/genome database)

Identifier: PWY-6124
Synonyms: IMP biosynthesis II
Pathway class: Inosine-5'-phosphate Biosynthesis
Part of: superpathway of purine nucleotides de novo biosynthesis I
Linked pathways: 5-amino-1-(5-phospho-β-D-ribosyl)imidazole -> 5-Aminoimidazole Ribonucleotide Biosynthesis
Evidence in the reference record: computational

Summary (from the reference record of this pathway):
Summary from MetaCyc: De novo biosynthesis of purines starts with the synthesis of IMP, which can be converted to all other purines. In the bacterium Escherichia coli IMP is synthesized from 5-amino-1-(5-phospho-β-D-ribosyl)imidazole in 6 steps (see inosine-5'-phosphate biosynthesis I). In eukaryotes the pathway consists of only 5 steps. The difference is in the first two steps, which are replaced in eukaryotes with a single reaction. The first 3 steps of this pathway are catalyzed in the yeast Saccharomyces cerevisiae by individual enzymes, while the last two steps are catalyzed by a single multifunctional enzyme|. Saccharomyces cerevisiae possesses two isozymes of the multifunctional enzyme, encoded by the ADE16 and ADE17 genes. While these isozymes are indistinguishable with respect to activity, cellular location and subunit structure, they do differ in expression levels, and Ade17 is the major isozyme, accounting for approximately 90% activity[PMID 10877846, 9143321].

Steps:
1. 5-amino-1-(5-phospho-β-D-ribosyl)imidazole + CO2 <=> 2 H+ + 5-amino-1-(5-phospho-D-ribosyl)imidazole-4-carboxylate (EC 4.1.1.21; AIRCARBOXY-RXN)
   enzyme: phosphoribosylaminoimidazole carboxylase, encoded by CAJAN_06971.1
2. ATP + 5-amino-1-(5-phospho-D-ribosyl)imidazole-4-carboxylate + L-aspartate => H+ + ADP + phosphate + 5'-phosphoribosyl-4-(N-succinocarboxamide)-5-aminoimidazole (EC 6.3.2.6; SAICARSYN-RXN)
   enzyme: phosphoribosylaminoimidazole-succinocarboxamide synthase, encoded by CAJAN_05114.1
3. 5'-phosphoribosyl-4-(N-succinocarboxamide)-5-aminoimidazole => fumarate + 5-amino-1-(5-phospho-D-ribosyl)imidazole-4-carboxamide (EC 4.3.2.2; AICARSYN-RXN)
   enzyme: 5'-phosphoribosyl-4-(N-succinocarboxamide)-5-aminoimidazole lyase, encoded by CAJAN_48267.1, CAJAN_27932.1
4. an N10-formyltetrahydrofolate + 5-amino-1-(5-phospho-D-ribosyl)imidazole-4-carboxamide => a tetrahydrofolate + 5-formamido-1-(5-phospho-D-ribosyl)-imidazole-4-carboxamide (EC 2.1.2.3; AICARTRANSFORM-RXN)
   enzyme: AICAR transformylase, encoded by CAJAN_37362.1
5. 5-formamido-1-(5-phospho-D-ribosyl)-imidazole-4-carboxamide => IMP + H2O (EC 3.5.4.10; IMPCYCLOHYDROLASE-RXN)
   enzyme: IMP cyclohydrolase, encoded by CAJAN_37362.1

Genes (5): CAJAN_06971.1, CAJAN_05114.1, CAJAN_48267.1, CAJAN_27932.1, CAJAN_37362.1
